One subsystem of AGORA2 Campylobacter gracilis RM3268, a genome-scale metabolic model of Campylobacter gracilis RM3268, version 2.01: 18 reactions and 6 genes.

- L-alanyl-L-aspartate + H2O ⇌ L-alanine + L-aspartate in the cytosol. Hydrolysis of L-alanyl-L-aspartate (EC 3.4.11.23), encoded by g.2260.peg.1213 or g.2260.peg.2161 or g.2260.peg.2470 or g.2260.peg.304 or g.2260.peg.2704 or (g.2260.peg.2704 or g.2260.peg.395).
- L-alanyl-L-glutamine + H2O ⇌ L-alanine + L-glutamine in the cytosol. Hydrolysis of L-alanyl-L-glutamine (EC 3.4.11.23), encoded by g.2260.peg.1213 or g.2260.peg.2161 or g.2260.peg.2470 or g.2260.peg.304 or g.2260.peg.2704 or (g.2260.peg.2704 or g.2260.peg.395).
- L-alanyl-L-glutamate + H2O ⇌ L-alanine + L-glutamate in the cytosol. Hydrolysis of L-alanyl-L-glutamate (EC 3.4.11.23), encoded by g.2260.peg.1213 or g.2260.peg.2161 or g.2260.peg.2470 or g.2260.peg.304 or g.2260.peg.2704 or (g.2260.peg.395 or g.2260.peg.2704).
- L-alanylglycine + H2O ⇌ L-alanine + Glycine in the cytosol. Hydrolysis of L-alanylglycine (EC 3.4.11.23), encoded by g.2260.peg.1213 or g.2260.peg.2161 or g.2260.peg.2470 or g.2260.peg.304 or g.2260.peg.2704 or (g.2260.peg.395 or g.2260.peg.2704).
- L-alanyl-L-histidine + H2O ⇌ L-alanine + L-histidine in the cytosol. Hydrolysis of L-alanyl-L-histidine (EC 3.4.11.23), encoded by g.2260.peg.1213 or g.2260.peg.2161 or g.2260.peg.2470 or g.2260.peg.304 or g.2260.peg.2704 or (g.2260.peg.2704 or g.2260.peg.395).
- L-alanyl-L-leucine + H2O ⇌ L-alanine + L-leucine in the cytosol. Hydrolysis of L-alanyl-L-leucine (EC 3.4.11.23), encoded by g.2260.peg.1213 or g.2260.peg.2161 or g.2260.peg.2470 or g.2260.peg.304 or g.2260.peg.2704 or (g.2260.peg.2704 or g.2260.peg.395).
- L-alanyl-L-threonine + H2O ⇌ L-alanine + L-threonine in the cytosol. Hydrolysis of L-alanyl-L-threonine (EC 3.4.11.23), encoded by g.2260.peg.1213 or g.2260.peg.2161 or g.2260.peg.2470 or g.2260.peg.304 or g.2260.peg.2704 or (g.2260.peg.2704 or g.2260.peg.395).
- H2O + L-methionyl-L-alanine ⇌ L-alanine + L-methionine in the cytosol. Hydrolysis of L-methionyl-L-alanine (EC 3.4.11.23), encoded by g.2260.peg.1213 or g.2260.peg.2161 or g.2260.peg.2470 or g.2260.peg.304 or g.2260.peg.2704 or (g.2260.peg.2704 or g.2260.peg.395).
- Glycyl-L-methionine + H2O ⇌ Glycine + L-methionine in the cytosol. Hydrolysis of Glycyl-L-methionine (EC 3.4.11.23), encoded by g.2260.peg.1213 or g.2260.peg.2161 or g.2260.peg.2470 or g.2260.peg.304 or g.2260.peg.2704 or (g.2260.peg.395 or g.2260.peg.2704).
- Glycyl-L-asparagine + H2O ⇌ L-asparagine + Glycine in the cytosol. Hydrolysis of Glycyl-L-asparagine (EC 3.4.11.23), encoded by g.2260.peg.1213 or g.2260.peg.2161 or g.2260.peg.2470 or g.2260.peg.304 or g.2260.peg.2704 or (g.2260.peg.395 or g.2260.peg.2704).
- Glycyl-L-aspartate + H2O ⇌ L-aspartate + Glycine in the cytosol. Hydrolysis of Glycyl-L-aspartate (EC 3.4.11.23), encoded by g.2260.peg.1213 or g.2260.peg.2161 or g.2260.peg.2470 or g.2260.peg.304 or g.2260.peg.2704 or (g.2260.peg.395 or g.2260.peg.2704).
- Glycyl-L-glutamine + H2O ⇌ L-glutamine + Glycine in the cytosol. Hydrolysis of Glycyl-L-glutamine (EC 3.4.11.23), encoded by g.2260.peg.1213 or g.2260.peg.2161 or g.2260.peg.2470 or g.2260.peg.304 or g.2260.peg.2704 or (g.2260.peg.395 or g.2260.peg.2704).
- Glycyl-L-glutamate + H2O ⇌ L-glutamate + Glycine in the cytosol. Hydrolysis of Glycyl-L-glutamate (EC 3.4.11.23), encoded by g.2260.peg.1213 or g.2260.peg.2161 or g.2260.peg.2470 or g.2260.peg.304 or g.2260.peg.2704 or (g.2260.peg.2704 or g.2260.peg.395).
- Glycylleucine + H2O ⇌ Glycine + L-leucine in the cytosol. Hydrolysis of Glycylleucine (EC 3.4.11.2), encoded by g.2260.peg.1213 or g.2260.peg.2161 or g.2260.peg.2470 or g.2260.peg.304 or g.2260.peg.2704 or (g.2260.peg.2704 or g.2260.peg.395).
- Glycylphenylalanine + H2O ⇌ Glycine + L-phenylalanine in the cytosol. Hydrolysis of Glycylphenylalanine (EC 3.4.11.2), encoded by g.2260.peg.1213 or g.2260.peg.2161 or g.2260.peg.2470 or g.2260.peg.304 or g.2260.peg.2704 or (g.2260.peg.2704 or g.2260.peg.395).
- Glycylproline + H2O ⇌ Glycine + L-proline in the cytosol. Hydrolysis of Prolylglycine (EC 3.4.13.18), encoded by g.2260.peg.1213 or g.2260.peg.2161 or g.2260.peg.2470 or g.2260.peg.304 or g.2260.peg.2704 or (g.2260.peg.2704 or g.2260.peg.395).
- Glycyl-L-tyrosine + H2O ⇌ Glycine + L-tyrosine in the cytosol. Hydrolysis of Glycyl-L-tyrosine (EC 3.4.11.23), encoded by g.2260.peg.1213 or g.2260.peg.2161 or g.2260.peg.2470 or g.2260.peg.304 or g.2260.peg.2704 or (g.2260.peg.395 or g.2260.peg.2704).
- Gly-Cys + H2O → L-cysteine + Glycine in the cytosol. Gly-Cys aminopeptidase, encoded by g.2260.peg.1213 or g.2260.peg.2161 or g.2260.peg.2470 or g.2260.peg.304 or g.2260.peg.2704 or (g.2260.peg.395 or g.2260.peg.2704).

Genes: g.2260.peg.1213, g.2260.peg.2161, g.2260.peg.2470, g.2260.peg.304, g.2260.peg.2704, g.2260.peg.395

Subsystem: Peptide metabolism